guanosine deoxyribonucleotides de novo biosynthesis I

Organism: Dianthus caryophyllus
Source: CarnationCyc enzyme list, placed on PMN pathways by enzyme name (computationally predicted pathway/genome database)

Steps:
1. GDP + a reduced thioredoxin => dGDP + an oxidized thioredoxin + H2O (EC 1.17.4.1; GDPREDUCT-RXN)
   enzyme: ribonucleoside-diphosphate reductase, encoded by DCA17456, DCA38661, DCA56564
2. ATP + dGDP => ADP + dGTP (EC 2.7.4.6; DGDPKIN-RXN)
   no enzyme is linked to this step in the database

Genes (3): DCA17456, DCA38661, DCA56564

Identifier: PWY-7226
Pathway class: Guanosine Deoxyribonucleotide De Novo Biosynthesis
Part of: superpathway of purine nucleotides de novo biosynthesis I; superpathway of guanosine nucleotides de novo biosynthesis I
Linked pathways: GDP -> guanosine ribonucleotides de novo biosynthesis
Evidence in the reference record: experimental

Summary (from the reference record of this pathway):
Once the ribonucleoside GDP is formed (see guanosine ribonucleotides de novo biosynthesis), it can be reduced to the deoxy form dGDP by the enzyme ribonucleoside diphosphate reductase. This enzyme can only accept ribonucleoside diphosphates, and are inacative with the mono- or triphosphate forms. dGDP is phosphorylated to the DNA precursor dGTP by the broad-substrate range nucleoside diphosphate kinase. This pathway is universal, and is found in archaea, bacteria, plants, fungi and animals.
